Organism: Halovibrio salipaludis. Proteins placed by automatic annotation (unreviewed entries).

Other members. Genes: efp (CK501_15570, A0A2A2EWZ6)

Pathway: polypeptide chain elongation (protein biosynthesis) in Halovibrio salipaludis.
